Lipoprotein biosynthesis (N-acyl transfer) in Borrelia coriaceae ATCC 43381

Class: Protein modification. Proteins placed by automatic annotation (unreviewed entries).

Member: apolipoprotein N-acyltransferase (EC 2.3.1.269). Genes: lnt (BCO_0091700, W5SUR7)
  N-terminal S-1,2-diacyl-sn-glyceryl-L-cysteinyl-[lipoprotein] + a glycerophospholipid = N-acyl-S-1,2-diacyl-sn-glyceryl-L-cysteinyl-[lipoprotein] + a 2-acyl-sn-glycero-3-phospholipid + H(+) [RHEA:48228]
